Glycerophospholipid metabolism in Haemophilus influenzae Hi375 (part 1 of 2)
Subsystem of AGORA2 Haemophilus influenzae Hi375, a genome-scale metabolic model of Haemophilus influenzae Hi375, version 2.01. It holds 174 reactions and 18 genes.
Reactions are grouped by the subsystem they have in other AGORA2 strains.

1. 14-methyl-hexa-decanoyl-ACP[acyl-carrier-protein] transferase, EC 2.3.1.180
   14-methyl-hexa-decanoyl-ACP + CoA <=> acyl carrier protein + fa12coa,Anteiso-C17:0 CoA Anteisoheptadecanoyl-CoA  (cytoplasm)
   Genes: Haemophilus_influenzae_Hi375__.RAST.CDS.911
   MetaNetX MNXR53361

2. 2-methylbutanoyl-CoA[acyl-carrier-protein] transferase, EC 2.3.1.180
   2-methylbutanoyl-CoA(4-) + acyl carrier protein <=> 2-methylbutanoyl-ACP,2-methylbutyryl-ACP + CoA  (cytoplasm)
   Genes: Haemophilus_influenzae_Hi375__.RAST.CDS.911
   MetaNetX MNXR53357

3. 12-methyl-tetra-decanoyl-ACP[acyl-carrier-protein] transferase, EC 2.3.1.180
   12-methyl-tetra-decanoyl-ACP + CoA <=> acyl carrier protein + fa4coa,Anteiso-C15:0 CoA Anteisopentadecanoyl-CoA  (cytoplasm)
   Genes: Haemophilus_influenzae_Hi375__.RAST.CDS.911
   MetaNetX MNXR53360

4. 2-methylpropionyl-CoA[acyl-carrier-protein] transferase, EC 2.3.1.180
   acyl carrier protein + isobutyryl-CoA(4-) <=> 2-methylpropionyl-ACP,isobutyryl-ACP + CoA  (cytoplasm)
   Genes: Haemophilus_influenzae_Hi375__.RAST.CDS.911
   MetaNetX MNXR53359

5. 14-methyl-pentadecanoyl-ACP[acyl-carrier-protein] transferase, EC 2.3.1.180
   14-methyl-pentadecanoyl-ACP + CoA <=> acyl carrier protein + fa6coa,Iso-C16:0 CoA Isohexadecanoyl-CoA  (cytoplasm)
   Genes: Haemophilus_influenzae_Hi375__.RAST.CDS.911
   MetaNetX MNXR53365

6. 15-methyl-hexa-decanoyl-ACP[acyl-carrier-protein] transferase, EC 2.3.1.180
   15-methyl-hexa-decanoyl-ACP + CoA <=> acyl carrier protein + fa11coa, Iso-C17:0 CoA Isoheptadecanoyl-CoA  (cytoplasm)
   Genes: Haemophilus_influenzae_Hi375__.RAST.CDS.911
   MetaNetX MNXR53363

7. 13-methyl-tetra-decanoyl-ACP[acyl-carrier-protein] transferase, EC 2.3.1.180
   13-methyl-tetra-decanoyl-ACP + CoA <=> acyl carrier protein + fa3coa,Iso-C15:0 CoA Isopentadecanoyl-CoA  (cytoplasm)
   Genes: Haemophilus_influenzae_Hi375__.RAST.CDS.911
   MetaNetX MNXR53362

8. 12-methyl-tridecanoyl-ACP[acyl-carrier-protein] transferase, EC 2.3.1.180
   12-methyl-tridecanoyl-ACP + CoA <=> acyl carrier protein + fa1coa,Iso-C14:0 CoA Isotetradecanoyl-CoA  (cytoplasm)
   Genes: Haemophilus_influenzae_Hi375__.RAST.CDS.911
   MetaNetX MNXR53364

9. 3-methylbutanoyl-CoA[acyl-carrier-protein] transferase, EC 2.3.1.180
   acyl carrier protein + Isovaleryl-CoA <=> 3-methylbutanoyl-ACP,isovaleryl-ACP + CoA  (cytoplasm)
   Genes: Haemophilus_influenzae_Hi375__.RAST.CDS.911
   MetaNetX MNXR53358

10. hexadecanoyl-ACP[acyl-carrier-protein] transferase, EC 2.3.1.180
   CoA + Palmitoyl-ACP (n-C16:0ACP) <=> acyl carrier protein + Palmitoyl-CoA (n-C16:0CoA)  (cytoplasm)
   Genes: Haemophilus_influenzae_Hi375__.RAST.CDS.911
   MetaNetX MNXR78083

11. stearyl-ACP[acyl-carrier-protein] transferase, EC 2.3.1.180
   CoA + Octadecanoyl-ACP (n-C18:0ACP) <=> acyl carrier protein + Stearoyl-CoA (n-C18:0CoA)  (cytoplasm)
   Genes: Haemophilus_influenzae_Hi375__.RAST.CDS.911
   MetaNetX MNXR53368

12. tetradecanoyl-ACP[acyl-carrier-protein] transferase, EC 2.3.1.180
   CoA + Myristoyl-ACP (n-C14:0ACP) <=> acyl carrier protein + Tetradecanoyl-CoA (n-C14:0CoA)  (cytoplasm)
   Genes: Haemophilus_influenzae_Hi375__.RAST.CDS.911
   MetaNetX MNXR53366

13. myristoyl-1-acylglycerol-3-phosphate O-acyltransferase, EC 2.3.1.51
   1-tetradecanoyl-sn-glycerol 3-phosphate + Tetradecanoyl-CoA (n-C14:0CoA) => CoA + 1,2-ditetradecanoyl-sn-glycerol 3-phosphate  (cytoplasm)
   Genes: Haemophilus_influenzae_Hi375__.RAST.CDS.257
   MetaNetX MNXR94333

14. CDP-diacylglycerol synthetase (n-C14:0), EC 2.7.7.41
   CTP + H+ + 1,2-ditetradecanoyl-sn-glycerol 3-phosphate => CDP-1,2-ditetradecanoylglycerol + Diphosphate  (cytoplasm)
   Genes: Haemophilus_influenzae_Hi375__.RAST.CDS.74
   MetaNetX MNXR82152

15. Phosphatidylglycerol synthase (n-C14:0), EC 2.7.8.5
   CDP-1,2-ditetradecanoylglycerol + Glycerol 3-phosphate => CMP + H+ + Phosphatidylglycerophosphate (ditetradecanoyl, n-C14:0)  (cytoplasm)
   Genes: Haemophilus_influenzae_Hi375__.RAST.CDS.940
   MetaNetX MNXR69693

16. phosphatidylglycerol phosphate phosphatase (n-C14:0), EC 3.1.3.27
   H2O + Phosphatidylglycerophosphate (ditetradecanoyl, n-C14:0) => Phosphatidylglycerol (ditetradecanoyl, n-C14:0) + phosphate  (cytoplasm)
   Genes: Haemophilus_influenzae_Hi375__.RAST.CDS.1460 or Haemophilus_influenzae_Hi375__.RAST.CDS.857
   MetaNetX MNXR94243

17. Phosphatidylserine syntase (n-C14:0), EC 2.7.8.8
   CDP-1,2-ditetradecanoylglycerol + L-serine => CMP + H+ + phosphatidylserine (ditetradecanoyl, n-C14:0)  (cytoplasm)
   Genes: Haemophilus_influenzae_Hi375__.RAST.CDS.570
   MetaNetX MNXR69813

18. Phosphatidylserine decarboxylase (n-C14:0), EC 4.1.1.65
   H+ + phosphatidylserine (ditetradecanoyl, n-C14:0) => CO2 + phosphatidylethanolamine (ditetradecanoyl, n-C14:0)  (cytoplasm)
   Genes: Haemophilus_influenzae_Hi375__.RAST.CDS.906
   MetaNetX MNXR69802

19. stearoyl-1-acylglycerol-3-phosphate O-acyltransferase, EC 2.3.1.51
   1-octadecanoyl-sn-glycerol 3-phosphate + Stearoyl-CoA (n-C18:0CoA) => CoA + 1,2-dioctadecanoyl-sn-glycerol 3-phosphate  (cytoplasm)
   Genes: Haemophilus_influenzae_Hi375__.RAST.CDS.257
   MetaNetX MNXR94334

20. CDP-diacylglycerol synthetase (n-C18:0), EC 2.7.7.41
   CTP + H+ + 1,2-dioctadecanoyl-sn-glycerol 3-phosphate => CDP-1,2-dioctadecanoylglycerol + Diphosphate  (cytoplasm)
   Genes: Haemophilus_influenzae_Hi375__.RAST.CDS.74
   MetaNetX MNXR82154

21. Phosphatidylglycerol synthase (n-C18:0), EC 2.7.8.5
   CDP-1,2-dioctadecanoylglycerol + Glycerol 3-phosphate => CMP + H+ + Phosphatidylglycerophosphate (dioctadecanoyl, n-C18:0)  (cytoplasm)
   Genes: Haemophilus_influenzae_Hi375__.RAST.CDS.940
   MetaNetX MNXR69698

22. phosphatidylglycerol phosphate phosphatase (n-C18:0), EC 3.1.3.27
   H2O + Phosphatidylglycerophosphate (dioctadecanoyl, n-C18:0) => Phosphatidylglycerol (dioctadecanoyl, n-C18:0) + phosphate  (cytoplasm)
   Genes: Haemophilus_influenzae_Hi375__.RAST.CDS.1460 or Haemophilus_influenzae_Hi375__.RAST.CDS.857
   MetaNetX MNXR69686

23. stearoyl-cardiolipin synthase, EC 2.7.8.-
   2 Phosphatidylglycerol (dioctadecanoyl, n-C18:0) <=> cardiolipin (tetraoctadecanoyl, n-C18:0) + Glycerol  (cytoplasm)
   MetaNetX MNXR80555

24. anteisoheptadecanoyl-cardiolipin synthase, EC 2.7.8.-
   2 Phosphatidylglycerol (14-methyl-hexadecanoyl, anteiso-C17) <=> cardiolipin (14-methyl-hexadecanoyl, anteiso-C17) + Glycerol  (cytoplasm)
   MetaNetX MNXR80557

25. isoheptadecanoyl-cardiolipin synthase, EC 2.7.8.-
   2 Phosphatidylglycerol (15-methyl-hexadecanoyl, iso-C17) <=> cardiolipin (15-methyl-hexadecanoyl, iso-C17) + Glycerol  (cytoplasm)
   MetaNetX MNXR80556

26. Glycerol Kinase, EC 2.7.1.30
   ATP + Glycerol => ADP + Glycerol 3-phosphate + H+  (cytoplasm)
   Genes: Haemophilus_influenzae_Hi375__.RAST.CDS.328
   Rhea 21647; KEGG R00847; MetaNetX MNXR100348

27. glycerol-3-phosphate acyltransferase (C12:0), EC 2.3.1.15
   Dodecanoyl-ACP (n-C12:0ACP) + Glycerol 3-phosphate => 1-acyl-sn-glycerol 3-phosphate(2-) + acyl carrier protein  (cytoplasm)
   Genes: Haemophilus_influenzae_Hi375__.RAST.CDS.244 or (unknown gene and Haemophilus_influenzae_Hi375__.RAST.CDS.799)
   MetaNetX MNXR55513

28. 1-tetradecanoyl-sn-glycerol 3-phosphate O-acyltransferase (n-C12:0), EC 2.3.1.51
   1-acyl-sn-glycerol 3-phosphate(2-) + Dodecanoyl-ACP (n-C12:0ACP) => acyl carrier protein + 1,2-didodecanoyl-sn-glycerol 3-phosphate  (cytoplasm)
   Genes: Haemophilus_influenzae_Hi375__.RAST.CDS.257
   MetaNetX MNXR68311

29. CDP-diacylglycerol synthetase (n-C12:0), EC 2.7.7.41
   CTP + H+ + 1,2-didodecanoyl-sn-glycerol 3-phosphate => CDP-1,2-didodecanoylglycerol + Diphosphate  (cytoplasm)
   Genes: Haemophilus_influenzae_Hi375__.RAST.CDS.74
   MetaNetX MNXR68647

30. Phosphatidylglycerol synthase (n-C12:0), EC 2.7.8.5
   CDP-1,2-didodecanoylglycerol + Glycerol 3-phosphate => CMP + H+ + Phosphatidylglycerophosphate (didodecanoyl, n-C12:0)  (cytoplasm)
   Genes: Haemophilus_influenzae_Hi375__.RAST.CDS.940
   MetaNetX MNXR69692

31. phosphatidylglycerol phosphate phosphatase (n-C14:0), EC 3.1.3.27
   H2O + Phosphatidylglycerophosphate (didodecanoyl, n-C12:0) => Phosphatidylglycerol (didodecanoyl, n-C12:0) + phosphate  (cytoplasm)
   Genes: Haemophilus_influenzae_Hi375__.RAST.CDS.1460 or Haemophilus_influenzae_Hi375__.RAST.CDS.857
   MetaNetX MNXR69680

32. Phosphatidylserine syntase (n-C12:0), EC 2.7.8.8
   CDP-1,2-didodecanoylglycerol + L-serine => CMP + H+ + phosphatidylserine (didodecanoyl, n-C12:0)  (cytoplasm)
   Genes: Haemophilus_influenzae_Hi375__.RAST.CDS.570
   MetaNetX MNXR69812

33. Phosphatidylserine decarboxylase (n-C12:0), EC 4.1.1.65
   H+ + phosphatidylserine (didodecanoyl, n-C12:0) => CO2 + phosphatidylethanolamine (didodecanoyl, n-C12:0)  (cytoplasm)
   Genes: Haemophilus_influenzae_Hi375__.RAST.CDS.906
   MetaNetX MNXR84034

34. Lysophospholipase L1 (2-acylglycerophosphotidate, n-C12:0), EC 3.1.1.5
   1-acyl-sn-glycerol 3-phosphate(2-) + H2O => laurate + Glycerol 3-phosphate + H+  (cytoplasm)
   Genes: Haemophilus_influenzae_Hi375__.RAST.CDS.372
   MetaNetX MNXR3269

35. glycerol-3-phosphate acyltransferase (C14:0), EC 2.3.1.15
   Glycerol 3-phosphate + Myristoyl-ACP (n-C14:0ACP) => 1-tetradecanoyl-sn-glycerol 3-phosphate + acyl carrier protein  (cytoplasm)
   Genes: Haemophilus_influenzae_Hi375__.RAST.CDS.244 or (Haemophilus_influenzae_Hi375__.RAST.CDS.799 and unknown gene)
   MetaNetX MNXR69065

36. 1-tetradecanoyl-sn-glycerol 3-phosphate O-acyltransferase (n-C14:0), EC 2.3.1.51
   1-tetradecanoyl-sn-glycerol 3-phosphate + Myristoyl-ACP (n-C14:0ACP) => acyl carrier protein + 1,2-ditetradecanoyl-sn-glycerol 3-phosphate  (cytoplasm)
   Genes: Haemophilus_influenzae_Hi375__.RAST.CDS.257
   MetaNetX MNXR81582

37. Lysophospholipase L1 (2-acylglycerophosphotidate, n-C14:0), EC 3.1.1.5
   1-tetradecanoyl-sn-glycerol 3-phosphate + H2O => Glycerol 3-phosphate + H+ + tetradecanoate (n-C14:0)  (cytoplasm)
   Genes: Haemophilus_influenzae_Hi375__.RAST.CDS.372
   MetaNetX MNXR3270

38. glycerol-3-phosphate acyltransferase (C14:1), EC 2.3.1.15
   Glycerol 3-phosphate + cis-tetradec-7-enoyl-[acyl-carrier protein] (n-C14:1) => 1-tetradec-7-enoyl-sn-glycerol 3-phosphate + acyl carrier protein  (cytoplasm)
   Genes: Haemophilus_influenzae_Hi375__.RAST.CDS.244 or (Haemophilus_influenzae_Hi375__.RAST.CDS.799 and unknown gene)
   MetaNetX MNXR69066

39. 1-tetradec-7-enoyl-sn-glycerol 3-phosphate O-acyltransferase (n-C14:1), EC 2.3.1.51
   1-tetradec-7-enoyl-sn-glycerol 3-phosphate + cis-tetradec-7-enoyl-[acyl-carrier protein] (n-C14:1) => acyl carrier protein + 1,2-ditetradec-7-enoyl-sn-glycerol 3-phosphate  (cytoplasm)
   Genes: Haemophilus_influenzae_Hi375__.RAST.CDS.257
   MetaNetX MNXR68313

40. CDP-diacylglycerol synthetase (n-C14:1), EC 2.7.7.41
   CTP + H+ + 1,2-ditetradec-7-enoyl-sn-glycerol 3-phosphate => CDP-1,2-ditetradec-7-enoylglycerol + Diphosphate  (cytoplasm)
   Genes: Haemophilus_influenzae_Hi375__.RAST.CDS.74
   MetaNetX MNXR68649

41. Phosphatidylglycerol synthase (n-C14:1), EC 2.7.8.5
   CDP-1,2-ditetradec-7-enoylglycerol + Glycerol 3-phosphate => CMP + H+ + Phosphatidylglycerophosphate (ditetradec-7-enoyl, n-C14:1)  (cytoplasm)
   Genes: Haemophilus_influenzae_Hi375__.RAST.CDS.940
   MetaNetX MNXR69694

42. phosphatidylglycerol phosphate phosphatase (n-C14:1), EC 3.1.3.27
   H2O + Phosphatidylglycerophosphate (ditetradec-7-enoyl, n-C14:1) => Phosphatidylglycerol (ditetradec-7-enoyl, n-C14:1) + phosphate  (cytoplasm)
   Genes: Haemophilus_influenzae_Hi375__.RAST.CDS.1460 or Haemophilus_influenzae_Hi375__.RAST.CDS.857
   MetaNetX MNXR94244

43. Phosphatidylserine syntase (n-C14:1), EC 2.7.8.8
   CDP-1,2-ditetradec-7-enoylglycerol + L-serine => CMP + H+ + phosphatidylserine (ditetradec-7-enoyl, n-C14:1)  (cytoplasm)
   Genes: Haemophilus_influenzae_Hi375__.RAST.CDS.570
   MetaNetX MNXR69814

44. Phosphatidylserine decarboxylase (n-C14:1), EC 4.1.1.65
   H+ + phosphatidylserine (ditetradec-7-enoyl, n-C14:1) => CO2 + phosphatidylethanolamine (ditetradec-7-enoyl, n-C14:1)  (cytoplasm)
   Genes: Haemophilus_influenzae_Hi375__.RAST.CDS.906
   MetaNetX MNXR94266

45. Lysophospholipase L1 (2-acylglycerophosphotidate, n-C14:1), EC 3.1.1.5
   1-tetradec-7-enoyl-sn-glycerol 3-phosphate + H2O => Glycerol 3-phosphate + H+ + tetradecenoate (n-C14:1)  (cytoplasm)
   Genes: Haemophilus_influenzae_Hi375__.RAST.CDS.372
   MetaNetX MNXR69333

46. glycerol-3-phosphate acyltransferase (C16:0), EC 2.3.1.15
   Glycerol 3-phosphate + Palmitoyl-ACP (n-C16:0ACP) => 1-hexadecanoyl-sn-glycerol 3-phosphate + acyl carrier protein  (cytoplasm)
   Genes: Haemophilus_influenzae_Hi375__.RAST.CDS.244 or (Haemophilus_influenzae_Hi375__.RAST.CDS.799 and unknown gene)
   MetaNetX MNXR69067

47. palmitoyl-1-acylglycerol-3-phosphate O-acyltransferase, EC 2.3.1.51
   1-hexadecanoyl-sn-glycerol 3-phosphate + Palmitoyl-CoA (n-C16:0CoA) => CoA + 1,2-dihexadecanoyl-sn-glycerol 3-phosphate  (cytoplasm)
   Genes: Haemophilus_influenzae_Hi375__.RAST.CDS.257
   MetaNetX MNXR94332

48. CDP-diacylglycerol synthetase (n-C16:0), EC 2.7.7.41
   CTP + H+ + 1,2-dihexadecanoyl-sn-glycerol 3-phosphate => CDP-1,2-dihexadecanoylglycerol + Diphosphate  (cytoplasm)
   Genes: Haemophilus_influenzae_Hi375__.RAST.CDS.74
   MetaNetX MNXR82153

49. Phosphatidylglycerol synthase (n-C16:0), EC 2.7.8.5
   CDP-1,2-dihexadecanoylglycerol + Glycerol 3-phosphate => CMP + H+ + Phosphatidylglycerophosphate (dihexadecanoyl, n-C16:0)  (cytoplasm)
   Genes: Haemophilus_influenzae_Hi375__.RAST.CDS.940
   MetaNetX MNXR69695

50. phosphatidylglycerol phosphate phosphatase (n-C16:0), EC 3.1.3.27
   H2O + Phosphatidylglycerophosphate (dihexadecanoyl, n-C16:0) => Phosphatidylglycerol (dihexadecanoyl, n-C16:0) + phosphate  (cytoplasm)
   Genes: Haemophilus_influenzae_Hi375__.RAST.CDS.1460 or Haemophilus_influenzae_Hi375__.RAST.CDS.857
   MetaNetX MNXR69683

51. Phosphatidylserine syntase (n-C16:0), EC 2.7.8.8
   CDP-1,2-dihexadecanoylglycerol + L-serine => CMP + H+ + phosphatidylserine (dihexadecanoyl, n-C16:0)  (cytoplasm)
   Genes: Haemophilus_influenzae_Hi375__.RAST.CDS.570
   MetaNetX MNXR69815

52. Phosphatidylserine decarboxylase (n-C16:0), EC 4.1.1.65
   H+ + phosphatidylserine (dihexadecanoyl, n-C16:0) => CO2 + phosphatidylethanolamine (dihexadecanoyl, n-C16:0)  (cytoplasm)
   Genes: Haemophilus_influenzae_Hi375__.RAST.CDS.906
   MetaNetX MNXR69804

53. 1-hexadecanoyl-sn-glycerol 3-phosphate O-acyltransferase (n-C16:0), EC 2.3.1.51
   1-hexadecanoyl-sn-glycerol 3-phosphate + Palmitoyl-ACP (n-C16:0ACP) => acyl carrier protein + 1,2-dihexadecanoyl-sn-glycerol 3-phosphate  (cytoplasm)
   Genes: Haemophilus_influenzae_Hi375__.RAST.CDS.257
   MetaNetX MNXR81583

54. Lysophospholipase L1 (2-acylglycerophosphotidate, n-C16:0), EC 3.1.1.5
   1-hexadecanoyl-sn-glycerol 3-phosphate + H2O => Glycerol 3-phosphate + H+ + Hexadecanoate (n-C16:0)  (cytoplasm)
   Genes: Haemophilus_influenzae_Hi375__.RAST.CDS.372
   MetaNetX MNXR69334

55. glycerol-3-phosphate acyltransferase (C16:1), EC 2.3.1.15
   Glycerol 3-phosphate + cis-hexadec-9-enoyl-[acyl-carrier protein] (n-C16:1) => 1-hexadec-9-enoyl-sn-glycerol 3-phosphate + acyl carrier protein  (cytoplasm)
   Genes: Haemophilus_influenzae_Hi375__.RAST.CDS.244 or (Haemophilus_influenzae_Hi375__.RAST.CDS.799 and unknown gene)
   MetaNetX MNXR82925

56. 1-hexadec-7-enoyl-sn-glycerol 3-phosphate O-acyltransferase (n-C16:1), EC 2.3.1.51
   1-hexadec-9-enoyl-sn-glycerol 3-phosphate + cis-hexadec-9-enoyl-[acyl-carrier protein] (n-C16:1) => acyl carrier protein + 1,2-dihexadec-9-enoyl-sn-glycerol 3-phosphate  (cytoplasm)
   Genes: Haemophilus_influenzae_Hi375__.RAST.CDS.257
   MetaNetX MNXR81585

57. CDP-diacylglycerol synthetase (n-C16:1), EC 2.7.7.41
   CTP + H+ + 1,2-dihexadec-9-enoyl-sn-glycerol 3-phosphate => CDP-1,2-dihexadec-9-enoylglycerol + Diphosphate  (cytoplasm)
   Genes: Haemophilus_influenzae_Hi375__.RAST.CDS.74
   MetaNetX MNXR68652

58. Phosphatidylglycerol synthase (n-C16:1), EC 2.7.8.5
   CDP-1,2-dihexadec-9-enoylglycerol + Glycerol 3-phosphate => CMP + H+ + Phosphatidylglycerophosphate (dihexadec-9-enoyl, n-C16:1)  (cytoplasm)
   Genes: Haemophilus_influenzae_Hi375__.RAST.CDS.940
   MetaNetX MNXR69697

59. phosphatidylglycerol phosphate phosphatase (n-C16:1), EC 3.1.3.27
   H2O + Phosphatidylglycerophosphate (dihexadec-9-enoyl, n-C16:1) => Phosphatidylglycerol (dihexadec-9-enoyl, n-C16:1) + phosphate  (cytoplasm)
   Genes: Haemophilus_influenzae_Hi375__.RAST.CDS.1460 or Haemophilus_influenzae_Hi375__.RAST.CDS.857
   MetaNetX MNXR69685

60. Phosphatidylserine syntase (n-C16:1), EC 2.7.8.8
   CDP-1,2-dihexadec-9-enoylglycerol + L-serine => CMP + H+ + phosphatidylserine (dihexadec-9-enoyl, n-C16:1)  (cytoplasm)
   Genes: Haemophilus_influenzae_Hi375__.RAST.CDS.570
   MetaNetX MNXR69816

61. Phosphatidylserine decarboxylase (n-C16:1), EC 4.1.1.65
   H+ + phosphatidylserine (dihexadec-9-enoyl, n-C16:1) => CO2 + phosphatidylethanolamine (dihexadec-9enoyl, n-C16:1)  (cytoplasm)
   Genes: Haemophilus_influenzae_Hi375__.RAST.CDS.906
   MetaNetX MNXR84036

62. Lysophospholipase L1 (2-acylglycerophosphotidate, n-C16:1), EC 3.1.1.5
   1-hexadec-9-enoyl-sn-glycerol 3-phosphate + H2O => Glycerol 3-phosphate + H+ + Hexadecenoate (n-C16:1)  (cytoplasm)
   Genes: Haemophilus_influenzae_Hi375__.RAST.CDS.372
   MetaNetX MNXR80380

63. glycerol-3-phosphate acyltransferase (C18:0), EC 2.3.1.15
   Glycerol 3-phosphate + Octadecanoyl-ACP (n-C18:0ACP) => 1-octadecanoyl-sn-glycerol 3-phosphate + acyl carrier protein  (cytoplasm)
   Genes: Haemophilus_influenzae_Hi375__.RAST.CDS.244 or (Haemophilus_influenzae_Hi375__.RAST.CDS.799 and unknown gene)
   MetaNetX MNXR82926

64. 1-octadecanoyl-sn-glycerol 3-phosphate O-acyltransferase (n-C18:0), EC 2.3.1.51
   1-octadecanoyl-sn-glycerol 3-phosphate + Octadecanoyl-ACP (n-C18:0ACP) => acyl carrier protein + 1,2-dioctadecanoyl-sn-glycerol 3-phosphate  (cytoplasm)
   Genes: Haemophilus_influenzae_Hi375__.RAST.CDS.257
   MetaNetX MNXR81586

65. Lysophospholipase L1 (2-acylglycerophosphotidate, n-C18:0), EC 3.1.1.5
   1-octadecanoyl-sn-glycerol 3-phosphate + H2O => Glycerol 3-phosphate + H+ + octadecanoate (n-C18:0)  (cytoplasm)
   Genes: Haemophilus_influenzae_Hi375__.RAST.CDS.372
   MetaNetX MNXR69336

66. glycerol-3-phosphate acyltransferase (C18:1), EC 2.3.1.15
   Glycerol 3-phosphate + cis-octadec-11-enoyl-[acyl-carrier protein] (n-C18:1) => 1-octadec-11-enoyl-sn-glycerol 3-phosphate + acyl carrier protein  (cytoplasm)
   Genes: Haemophilus_influenzae_Hi375__.RAST.CDS.244 or (unknown gene and Haemophilus_influenzae_Hi375__.RAST.CDS.799)
   MetaNetX MNXR82928

67. 1-octadec-7-enoyl-sn-glycerol 3-phosphate O-acyltransferase (n-C18:1), EC 2.3.1.51
   1-octadec-11-enoyl-sn-glycerol 3-phosphate + cis-octadec-11-enoyl-[acyl-carrier protein] (n-C18:1) => acyl carrier protein + 1,2-dioctadec-11-enoyl-sn-glycerol 3-phosphate  (cytoplasm)
   Genes: Haemophilus_influenzae_Hi375__.RAST.CDS.257
   MetaNetX MNXR81588

68. CDP-diacylglycerol synthetase (n-C18:1), EC 2.7.7.41
   CTP + H+ + 1,2-dioctadec-11-enoyl-sn-glycerol 3-phosphate => CDP-1,2-dioctadec-11-enoylglycerol + Diphosphate  (cytoplasm)
   Genes: Haemophilus_influenzae_Hi375__.RAST.CDS.74
   MetaNetX MNXR68654

69. Phosphatidylglycerol synthase (n-C18:1), EC 2.7.8.5
   CDP-1,2-dioctadec-11-enoylglycerol + Glycerol 3-phosphate => CMP + H+ + Phosphatidylglycerophosphate (dioctadec-11-enoyl, n-C18:1)  (cytoplasm)
   Genes: Haemophilus_influenzae_Hi375__.RAST.CDS.940
   MetaNetX MNXR69699

70. phosphatidylglycerol phosphate phosphatase (n-C18:1), EC 3.1.3.27
   H2O + Phosphatidylglycerophosphate (dioctadec-11-enoyl, n-C18:1) => Phosphatidylglycerol (dioctadec-11-enoyl, n-C18:1) + phosphate  (cytoplasm)
   Genes: Haemophilus_influenzae_Hi375__.RAST.CDS.1460 or Haemophilus_influenzae_Hi375__.RAST.CDS.857
   MetaNetX MNXR69687

71. Phosphatidylserine syntase (n-C18:1), EC 2.7.8.8
   CDP-1,2-dioctadec-11-enoylglycerol + L-serine => CMP + H+ + phosphatidylserine (dioctadec-11-enoyl, n-C18:1)  (cytoplasm)
   Genes: Haemophilus_influenzae_Hi375__.RAST.CDS.570
   MetaNetX MNXR69818

72. Phosphatidylserine decarboxylase (n-C18:1), EC 4.1.1.65
   H+ + phosphatidylserine (dioctadec-11-enoyl, n-C18:1) => CO2 + phosphatidylethanolamine (dioctadec-11-enoyl, n-C18:1)  (cytoplasm)
   Genes: Haemophilus_influenzae_Hi375__.RAST.CDS.906
   MetaNetX MNXR69807

73. Lysophospholipase L1 (2-acylglycerophosphotidate, n-C18:1), EC 3.1.1.5
   1-octadec-11-enoyl-sn-glycerol 3-phosphate + H2O => Glycerol 3-phosphate + H+ + octadecenoate (n-C18:1)  (cytoplasm)
   Genes: Haemophilus_influenzae_Hi375__.RAST.CDS.372
   MetaNetX MNXR69337

74. anteisopentadecanoyl-glycerol-3-phosphate O-acyltransferase, EC 2.3.1.15
   fa4coa,Anteiso-C15:0 CoA Anteisopentadecanoyl-CoA + Glycerol 3-phosphate + H+ => 1-anteisopentadecanoyl-sn-glycerol 3-phosphate (12-methyl-tetradecanoyl, anteiso-C15) + CoA  (cytoplasm)
   Genes: Haemophilus_influenzae_Hi375__.RAST.CDS.244 or (Haemophilus_influenzae_Hi375__.RAST.CDS.799 and unknown gene)
   MetaNetX MNXR28666

75. anteisopentadecanoyl-1-acylglycerol-3-phosphate O-acyltransferase, EC 2.3.1.51
   1-anteisopentadecanoyl-sn-glycerol 3-phosphate (12-methyl-tetradecanoyl, anteiso-C15) + fa4coa,Anteiso-C15:0 CoA Anteisopentadecanoyl-CoA => CoA + H+ + 1,2-dianteisopentadecanoyl-sn-glycerol 3-phosphate (12-methyl-tetradecanoyl, anteiso-C15)  (cytoplasm)
   Genes: Haemophilus_influenzae_Hi375__.RAST.CDS.257
   MetaNetX MNXR28675

76. anteisopentadecanoyl-phosphatidate cytidylyltransferase, EC 2.7.7.41
   CTP + H+ + 1,2-dianteisopentadecanoyl-sn-glycerol 3-phosphate (12-methyl-tetradecanoyl, anteiso-C15) => CDP-1,2-dianteisopentadecanoylglycerol (12-methyl-tetradecanoyl, anteiso-C15) + Diphosphate  (cytoplasm)
   Genes: Haemophilus_influenzae_Hi375__.RAST.CDS.74
   MetaNetX MNXR80505

77. anteisopentadecanoyl-CDPdiacylglycerolsn-glycerol-3-phosphate 3-phosphatidyltransferase, EC 2.7.8.5
   CDP-1,2-dianteisopentadecanoylglycerol (12-methyl-tetradecanoyl, anteiso-C15) + Glycerol 3-phosphate => CMP + H+ + Phosphatidylglycerophosphate (12-methyl-tetradecanoyl, anteiso-C15)  (cytoplasm)
   Genes: Haemophilus_influenzae_Hi375__.RAST.CDS.940
   MetaNetX MNXR28720

78. anteisopentadecanoyl-Phosphatidylglycerophosphate phosphohydrolase, EC 3.1.3.27
   H2O + Phosphatidylglycerophosphate (12-methyl-tetradecanoyl, anteiso-C15) => Phosphatidylglycerol (12-methyl-tetradecanoyl, anteiso-C15) + phosphate  (cytoplasm)
   Genes: Haemophilus_influenzae_Hi375__.RAST.CDS.1460 or Haemophilus_influenzae_Hi375__.RAST.CDS.857
   MetaNetX MNXR28726

79. anteisopentadecanoyl-CDPdiacylglycerol-serine O-phosphatidyltransferase, EC 2.7.8.8
   CDP-1,2-dianteisopentadecanoylglycerol (12-methyl-tetradecanoyl, anteiso-C15) + L-serine => CMP + H+ + Phosphatidylserine (12-methyl-tetradecanoyl, anteiso-C15)  (cytoplasm)
   Genes: Haemophilus_influenzae_Hi375__.RAST.CDS.570
   MetaNetX MNXR28687

80. anteisopentadecanoyl-phosphatidylserine decarboxylase, EC 4.1.1.65
   H+ + Phosphatidylserine (12-methyl-tetradecanoyl, anteiso-C15) => CO2 + Phosphatidylethanolamine (12-methyl-tetradecanoyl, anteiso-C15)  (cytoplasm)
   Genes: Haemophilus_influenzae_Hi375__.RAST.CDS.906
   MetaNetX MNXR28693

81. anteisoheptadecanoyl-glycerol-3-phosphate O-acyltransferase, EC 2.3.1.15
   fa12coa,Anteiso-C17:0 CoA Anteisoheptadecanoyl-CoA + Glycerol 3-phosphate => 1-anteisoheptadecanoyl-sn-glycerol 3-phosphate (14-methyl-hexadecanoyl, anteiso-C17) + CoA  (cytoplasm)
   Genes: Haemophilus_influenzae_Hi375__.RAST.CDS.244 or (Haemophilus_influenzae_Hi375__.RAST.CDS.799 and unknown gene)
   MetaNetX MNXR28663

82. anteisoheptadecanoyl-1-acylglycerol-3-phosphate O-acyltransferase, EC 2.3.1.51
   1-anteisoheptadecanoyl-sn-glycerol 3-phosphate (14-methyl-hexadecanoyl, anteiso-C17) + fa12coa,Anteiso-C17:0 CoA Anteisoheptadecanoyl-CoA => CoA + 1,2-dianteisoheptadecanoyl-sn-glycerol 3-phosphate (14-methyl-hexadecanoyl, anteiso-C17)  (cytoplasm)
   Genes: Haemophilus_influenzae_Hi375__.RAST.CDS.257
   MetaNetX MNXR28671

83. anteisoheptadecanoyl-phosphatidate cytidylyltransferase, EC 2.7.7.41
   CTP + H+ + 1,2-dianteisoheptadecanoyl-sn-glycerol 3-phosphate (14-methyl-hexadecanoyl, anteiso-C17) => CDP-1,2-dianteisoheptadecanoylglycerol (14-methyl-hexadecanoyl, anteiso-C17) + Diphosphate  (cytoplasm)
   Genes: Haemophilus_influenzae_Hi375__.RAST.CDS.74
   MetaNetX MNXR80502

84. anteisoheptadecanoyl-CDPdiacylglycerolsn-glycerol-3-phosphate 3-phosphatidyltransferase, EC 2.7.8.5
   CDP-1,2-dianteisoheptadecanoylglycerol (14-methyl-hexadecanoyl, anteiso-C17) + Glycerol 3-phosphate => CMP + H+ + Phosphatidylglycerophosphate (14-methyl-hexadecanoyl, anteiso-C17)  (cytoplasm)
   Genes: Haemophilus_influenzae_Hi375__.RAST.CDS.940
   MetaNetX MNXR28717

85. anteisoheptadecanoyl-Phosphatidylglycerophosphate phosphohydrolase, EC 3.1.3.27
   H2O + Phosphatidylglycerophosphate (14-methyl-hexadecanoyl, anteiso-C17) => Phosphatidylglycerol (14-methyl-hexadecanoyl, anteiso-C17) + phosphate  (cytoplasm)
   Genes: Haemophilus_influenzae_Hi375__.RAST.CDS.1460 or Haemophilus_influenzae_Hi375__.RAST.CDS.857
   MetaNetX MNXR28723

86. anteisoheptadecanoyl-CDPdiacylglycerol-serine O-phosphatidyltransferase, EC 2.7.8.8
   CDP-1,2-dianteisoheptadecanoylglycerol (14-methyl-hexadecanoyl, anteiso-C17) + L-serine => CMP + H+ + Phosphatidylserine (14-methyl-hexadecanoyl, anteiso-C17)  (cytoplasm)
   Genes: Haemophilus_influenzae_Hi375__.RAST.CDS.570
   MetaNetX MNXR28684

87. anteisoheptadecanoyl-phosphatidylserine decarboxylase, EC 4.1.1.65
   H+ + Phosphatidylserine (14-methyl-hexadecanoyl, anteiso-C17) => CO2 + Phosphatidylethanolamine (14-methyl-hexadecanoyl, anteiso-C17)  (cytoplasm)
   Genes: Haemophilus_influenzae_Hi375__.RAST.CDS.906
   MetaNetX MNXR28690

88. isotetradecanoyl-glycerol-3-phosphate O-acyltransferase, EC 2.3.1.15
   Glycerol 3-phosphate + H+ + fa1coa,Iso-C14:0 CoA Isotetradecanoyl-CoA => 1-isotetradecanoyl-sn-glycerol 3-phosphate (12-methyl-tridecanoyl, iso-C14) + CoA  (cytoplasm)
   Genes: Haemophilus_influenzae_Hi375__.RAST.CDS.244 or (Haemophilus_influenzae_Hi375__.RAST.CDS.799 and unknown gene)
   MetaNetX MNXR28664